Streptomyces sp. NBC_01426
==========================

Carbohydrate-active enzymes of this genome, by CAZy family (locus or protein name [GenBank protein]).
Taxonomy ID: 2975866
Lineage: cellular organisms; Bacteria; Bacillati; Actinomycetota; Actinomycetes; Kitasatosporales; Streptomycetaceae; Streptomyces; unclassified Streptomyces
Glycoside Hydrolases (GH) in 101 proteins; GlycosylTransferases (GT) in 58 proteins; Polysaccharide Lyases (PL) in 4 proteins; Carbohydrate Esterases (CE) in 9 proteins; Auxiliary Activitys (AA) in 2 proteins; Carbohydrate-Binding Modules (CBM) in 65 proteins

GH1 (2): OG906_30360 [WUX85334.1]; OG906_21795 [WUX83794.1]
GH3 (5): OG906_30330 [WUX85328.1]; OG906_28555 [WUX84998.1]; OG906_21990 [WUX83830.1]; OG906_12460 [WUX82142.1]; OG906_23235 [WUX84043.1]
GH4 (2): OG906_07660 [WUX81273.1]; OG906_22280 [WUX83878.1]
GH5 (2): OG906_10180 [WUX81736.1]; OG906_30265 [WUX85317.1]
GH13 (6): OG906_23980 [WUX84177.1]; OG906_23960 [WUX84173.1]; OG906_11720 [WUX82004.1]; OG906_09905 [WUX81684.1]; OG906_08985 (TreY) [WUX81513.1]; OG906_11725 (TreS) [WUX82005.1]
GH13+CBM20 (1): OG906_23990 [WUX84179.1]
GH13+CBM41+CBM41+CBM48+GH13 (1): OG906_23995 (PulA) [WUX86399.1]
GH15 (7): OG906_39025 [WUX87408.1]; OG906_04295 [WUX80667.1]; OG906_34280 [WUX86042.1]; OG906_00160 [WUX79930.1]; OG906_41790 [WUX87874.1]; OG906_26160 [WUX84567.1]; OG906_29785 [WUX85228.1]
GH16 (1): OG906_15945 [WUX82773.1]
GH16+CBM13 (1): OG906_25145 [WUX86419.1]
GH18 (3): OG906_31775 [WUX85599.1]; OG906_05630 [WUX80910.1]; OG906_18520 [WUX83214.1]
GH18+CBM16 (1): OG906_04965 [WUX80791.1]
GH18+CBM5 (2): OG906_28005 [WUX84902.1]; OG906_21670 [WUX83770.1]
GH20 (5): OG906_21100 [WUX83670.1]; OG906_01695 [WUX80192.1]; OG906_21865 [WUX83807.1]; OG906_05275 [WUX80847.1]; OG906_05895 [WUX86140.1]
GH23 (2): OG906_16415 [WUX86286.1]; OG906_43340 [WUX88208.1]
GH27+CBM13 (1): OG906_07000 [WUX81160.1]
GH30+CBM13 (1): OG906_01845 [WUX80220.1]
GH31 (1): OG906_28270 [WUX84949.1]
GH31+CBM32+CBM13 (1): OG906_05210 [WUX80838.1]
GH33 (1): OG906_18345 [WUX83183.1]
GH35 (2): OG906_05515 [WUX80892.1]; OG906_01750 [WUX80202.1]
GH38 (1): OG906_06960 [WUX81153.1]
GH43 (1): OG906_30250 [WUX85314.1]
GH43+CBMnc (1): OG906_01745 [WUX80201.1]
GH46 (1): OG906_07230 [WUX86154.1]
GH64 (1): OG906_32555 [WUX85743.1]
GH65 (1): OG906_33950 [WUX85983.1]
GH71 (1): OG906_07190 [WUX81195.1]
GH77 (1): OG906_22325 [WUX83887.1]
GH84 (1): OG906_01690 [WUX80191.1]
GH84+CBM32 (1): OG906_22315 [WUX83885.1]
GH85 (1): OG906_10185 [WUX81737.1]
GH87+CBM32 (1): OG906_09900 [WUX81683.1]
GH89 (1): OG906_07005 [WUX81161.1]
GH101+CBM32 (1): OG906_05950 [WUX80970.1]
GH114 (1): OG906_24205 [WUX84217.1]
GH135 (2): OG906_29540 [WUX85180.1]; OG906_24200 [WUX84216.1]
GH158+CBM32 (1): OG906_30370 [WUX85335.1]
GH171 (1): OG906_26590 [WUX84644.1]
GH176 (1): OG906_09995 [WUX81702.1]
GH178 (1): OG906_23545 [WUX84096.1]
GH184 (3): OG906_13010 [WUX82236.1]; OG906_40890 [WUX87708.1]; OG906_33715 [WUX85944.1]
GHnc (9): OG906_26000 [WUX84545.1]; OG906_03745 [WUX80562.1]; OG906_23485 [WUX84085.1]; OG906_15205 [WUX82635.1]; OG906_20210 [WUX86337.1]; OG906_09605 [WUX81625.1]; OG906_25230 [WUX84403.1]; OG906_12805 [WUX82197.1]; OG906_04650 (fragment) [WUX86122.1]
GHnc+CBM50 (3): OG906_20430 [WUX83557.1]; OG906_20435 [WUX83558.1]; OG906_06845 [WUX81131.1]
GT1 (3): OG906_00550 [WUX79997.1]; OG906_08955 (MgT) [WUX81507.1]; OG906_07055 [WUX81169.1]
GT2 (16): OG906_22615 [WUX83939.1]; OG906_20710 [WUX83603.1]; OG906_29600 [WUX85192.1]; OG906_20955 [WUX83645.1]; OG906_22605 [WUX83937.1]; OG906_36830 [WUX87263.1]; OG906_09240 [WUX81559.1]; OG906_20690 [WUX83599.1]; OG906_22625 [WUX83940.1]; OG906_13985 [WUX82411.1]; OG906_22630 [WUX83941.1]; OG906_06280 [WUX81032.1]; OG906_37190 [WUX87025.1]; OG906_17005 [WUX82943.1]; OG906_04870 [WUX80774.1]; OG906_28135 [WUX84923.1]
GT4 (16): OG906_19905 [WUX83466.1]; OG906_19880 [WUX83462.1]; OG906_04795 [WUX80760.1]; OG906_23535 [WUX84094.1]; OG906_24400 [WUX84251.1]; OG906_04835 [WUX80768.1]; OG906_26145 [WUX84564.1]; OG906_16190 (MshA) [WUX82817.1]; OG906_12820 [WUX82200.1]; OG906_11630 [WUX86222.1]; OG906_11655 [WUX81991.1]; OG906_22620 [WUX86375.1]; OG906_24190 (PelF) [WUX84214.1]; OG906_27435 [WUX84797.1]; OG906_35340 [WUX86691.1]; OG906_34680 [WUX86582.1]
GT20 (1): OG906_15980 [WUX82780.1]
GT28 (2): OG906_24660 (MurG) [WUX84299.1]; OG906_03920 [WUX80593.1]
GT35 (1): OG906_11715 (GlgP) [WUX82003.1]
GT39 (1): OG906_20190 [WUX86335.1]
GT51 (4): OG906_13345 [WUX82294.1]; OG906_21470 [WUX83738.1]; OG906_18715 [WUX83250.1]; OG906_17500 [WUX83033.1]
GT81 (1): OG906_15975 [WUX82779.1]
GT87 (1): OG906_23465 [WUX86392.1]
GT87+GT87 (1): OG906_15880 [WUX82762.1]
GT119 (5): OG906_14415 [WUX82492.1]; OG906_24655 (FtsW) [WUX84298.1]; OG906_17770 [WUX83080.1]; OG906_22560 (RodA) [WUX83929.1]; OG906_12160 [WUX82086.1]
GT121 (1): OG906_19890 [WUX83463.1]
GTnc (5): OG906_34670 [WUX86580.1]; OG906_26295 [WUX84590.1]; OG906_32730 [WUX85776.1]; OG906_20765 [WUX83613.1]; OG906_07395 [WUX86159.1]
PL1 (1): OG906_31505 [WUX85546.1]
PL1+CE8 (1): OG906_02175 [WUX80278.1]
PL8 (1): OG906_05570 [WUX80900.1]
PL12 (1): OG906_04820 [WUX80765.1]
CE4 (3): OG906_06770 [WUX81119.1]; OG906_13450 [WUX82314.1]; OG906_31580 [WUX85560.1]
CE9 (1): OG906_16005 (NagA) [WUX82784.1]
CE12 (1): OG906_09230 [WUX81557.1]
CE14 (2): OG906_13635 (McA) [WUX82350.1]; OG906_13070 (MshB) [WUX82247.1]
CEnc (1): OG906_37155 [WUX87018.1]
AA10 (2): OG906_26420 [WUX84614.1]; OG906_21640 [WUX86362.1]
CBM2+GH18 (2): OG906_11955 [WUX82049.1]; OG906_31735 [WUX85591.1]
CBM2+GH5 (1): OG906_00825 [WUX80042.1]
CBM2+GH6 (1): OG906_00830 [WUX80043.1]
CBM3+GHnc (1): OG906_05270 [WUX80846.1]
CBM5+GH19 (1): OG906_30750 [WUX86490.1]
CBM13 (7): OG906_01175 [WUX80099.1]; OG906_16860 [WUX82919.1]; OG906_35385 [WUX87247.1]; OG906_37170 [WUX87021.1]; OG906_07795 [WUX81297.1]; OG906_13320 [WUX82289.1]; OG906_30245 [WUX85313.1]
CBM14 (1): OG906_38130 [WUX87197.1]
CBM16+GH18 (2): OG906_13545 [WUX82332.1]; OG906_10615 [WUX81813.1]
CBM32 (2): OG906_28905 [WUX85062.1]; OG906_33005 [WUX85825.1]
CBM32+CBM32+CBM32+GH87 (1): OG906_09935 [WUX81690.1]
CBM32+GH55 (1): OG906_30380 [WUX85337.1]
CBM35 (1): OG906_16015 [WUX82786.1]
CBM48+GH13 (6): OG906_11735 (GlgB) [WUX82007.1]; OG906_27805 (GlgX) [WUX84866.1]; OG906_09030 (TreZ) (fragment) [WUX81521.1]; OG906_11610 (GlgX) [WUX86221.1]; OG906_08975 (GlgX) [WUX81511.1]; OG906_04505 (GlgX) [WUX80706.1]
CBM50 (3): OG906_07335 [WUX81218.1]; OG906_17705 [WUX83069.1]; OG906_37535 [WUX87091.1]
CBM50+CBM50 (2): OG906_39180 [WUX87438.1]; OG906_41635 [WUX87844.1]
CBM50+GHnc (1): OG906_05815 [WUX80946.1]
CBM51 (1): OG906_13695 [WUX82361.1]
CBM57 (1): OG906_05460 [WUX80884.1]
CBM96 (2): OG906_11670 [WUX81994.1]; OG906_30275 [WUX85319.1]
CBMnc (9): OG906_16560 [WUX82876.1]; OG906_37575 [WUX87099.1]; OG906_33865 [WUX85968.1]; OG906_34665 [WUX86579.1]; OG906_31960 [WUX85633.1]; OG906_04540 [WUX80713.1]; OG906_37770 [WUX87137.1]; OG906_04525 [WUX80710.1]; OG906_01800 [WUX80211.1]